Organism: Streptomyces parvus. Proteins placed by automatic annotation (unreviewed entries).

Sub-pathway: UMP from uracil
Step 1 of 1: uracil phosphoribosyltransferase (EC 2.4.2.9). Genes: upp (FY004_34455, A0A5D4I5Z5)
  UMP + diphosphate = 5-phospho-alpha-D-ribose 1-diphosphate + uracil [RHEA:13017]

Pathway: UMP biosynthesis via salvage pathway (pyrimidine metabolism) in Streptomyces parvus.
